Organism: Sphingomonas pokkalii. Proteins placed by automatic annotation (unreviewed entries).

Sub-pathway: L-valine from pyruvate
Step 1 of 4: acetolactate synthase (EC 2.2.1.6). Genes: DD559_08845 (A0A2U0SDK5), DD559_08840 (A0A2U0SJC8)
  2 pyruvate + H(+) = (2S)-2-acetolactate + CO2 [RHEA:25249]
Step 2 of 4: ketol-acid reductoisomerase (NADP(+)) (EC 1.1.1.86); ketol-acid reductoisomerase [NAD(P)(+)] (EC 1.1.1.383). Genes: ilvC (DD559_08850, A0A2U0SDN8)
  (2R)-2,3-dihydroxy-3-methylbutanoate + NADP(+) = (2S)-2-acetolactate + NADPH + H(+) [RHEA:22068]
  (2R,3R)-2,3-dihydroxy-3-methylpentanoate + NADP(+) = (S)-2-ethyl-2-hydroxy-3-oxobutanoate + NADPH + H(+) [RHEA:13493]
Step 3 of 4: dihydroxy-acid dehydratase (EC 4.2.1.9). Genes: ilvD (DD559_07210, A0A2U0SCN9)
  (2R)-2,3-dihydroxy-3-methylbutanoate = 3-methyl-2-oxobutanoate + H2O [RHEA:24809]
  (2R,3R)-2,3-dihydroxy-3-methylpentanoate = (S)-3-methyl-2-oxopentanoate + H2O [RHEA:27694]
Step 4 of 4: branched-chain-amino-acid transaminase (EC 2.6.1.42). Genes: DD559_19175 (A0A2U0SIP2)
  L-isoleucine + 2-oxoglutarate = (S)-3-methyl-2-oxopentanoate + L-glutamate [RHEA:24801]
  L-valine + 2-oxoglutarate = 3-methyl-2-oxobutanoate + L-glutamate [RHEA:24813]
  L-leucine + 2-oxoglutarate = 4-methyl-2-oxopentanoate + L-glutamate [RHEA:18321]

Pathway: L-valine biosynthesis (amino-acid biosynthesis) in Sphingomonas pokkalii.
